# Fatty acid degradation - Mycolicibacterium mucogenicum
KEGG pathway mmuc00071
Organism: Mycolicibacterium mucogenicum (Prokaryotes > Bacteria > Actinomycetota > Mycolicibacterium)
Derived from the reference map by orthology, which does not show that the pathway is active here.
Class: Metabolism > Lipid metabolism

## beta-Oxidation (module M00087, complete in this genome)
Step 1: Palmitoyl-CoA => trans-Hexadec-2-enoyl-CoA. Palmitoyl-CoA + FAD <=> trans-Hexadec-2-enoyl-CoA + FADH2 (R01279, EC 1.3.3.6, 1.3.8.7, 1.3.8.8). Catalysed by acyl-CoA oxidase: C1S78_028945; acyl-CoA dehydrogenase: C1S78_018520, C1S78_018540, C1S78_018975, C1S78_019025, C1S78_019315, C1S78_019740, C1S78_019870, C1S78_023900, C1S78_000485, C1S78_001855, C1S78_003920, C1S78_004195, C1S78_004415, C1S78_007430, C1S78_014430; long-chain-acyl-CoA dehydrogenase: C1S78_005585, C1S78_012100, C1S78_013975.
Step 2: trans-Hexadec-2-enoyl-CoA <=> (S)-3-Hydroxyhexadecanoyl-CoA. (S)-3-Hydroxyhexadecanoyl-CoA <=> trans-Hexadec-2-enoyl-CoA + H2O (R04738, EC 4.2.1.17). Catalysed by enoyl-CoA hydratase: C1S78_005125, C1S78_007745, C1S78_013565, C1S78_017575; 3-hydroxyacyl-CoA dehydrogenase / enoyl-CoA hydratase / 3-hydroxybutyryl-CoA epimerase: C1S78_003365.
Step 3: (S)-3-Hydroxyhexadecanoyl-CoA <=> 3-Oxopalmitoyl-CoA. (S)-3-Hydroxyhexadecanoyl-CoA + NAD+ <=> 3-Oxopalmitoyl-CoA + NADH + H+ (R04737, EC 1.1.1.35). Catalysed by 3-hydroxyacyl-CoA dehydrogenase / enoyl-CoA hydratase / 3-hydroxybutyryl-CoA epimerase: C1S78_003365.
Step 4: 3-Oxopalmitoyl-CoA <=> Tetradecanoyl-CoA + Acetyl-CoA. Tetradecanoyl-CoA + Acetyl-CoA <=> CoA + 3-Oxopalmitoyl-CoA (R03991, EC 2.3.1.16). Catalysed by acetyl-CoA acyltransferase: C1S78_018745, C1S78_005065, C1S78_005575, C1S78_007390, C1S78_011715, C1S78_012955.
Step 5: Tetradecanoyl-CoA => trans-Tetradec-2-enoyl-CoA. Tetradecanoyl-CoA + FAD <=> trans-Tetradec-2-enoyl-CoA + FADH2 (R03990, EC 1.3.3.6, 1.3.8.7, 1.3.8.8). Catalysed by acyl-CoA oxidase: C1S78_028945; acyl-CoA dehydrogenase: C1S78_018520, C1S78_018540, C1S78_018975, C1S78_019025, C1S78_019315, C1S78_019740, C1S78_019870, C1S78_023900, C1S78_000485, C1S78_001855, C1S78_003920, C1S78_004195, C1S78_004415, C1S78_007430, C1S78_014430; long-chain-acyl-CoA dehydrogenase: C1S78_005585, C1S78_012100, C1S78_013975.
Step 6: trans-Tetradec-2-enoyl-CoA <=> (S)-3-Hydroxytetradecanoyl-CoA. (S)-3-Hydroxytetradecanoyl-CoA <=> trans-Tetradec-2-enoyl-CoA + H2O (R04740, EC 4.2.1.17). Catalysed by enoyl-CoA hydratase: C1S78_005125, C1S78_007745, C1S78_013565, C1S78_017575; 3-hydroxyacyl-CoA dehydrogenase / enoyl-CoA hydratase / 3-hydroxybutyryl-CoA epimerase: C1S78_003365.
Step 7: (S)-3-Hydroxytetradecanoyl-CoA <=> 3-Oxotetradecanoyl-CoA. (S)-3-Hydroxytetradecanoyl-CoA + NAD+ <=> 3-Oxotetradecanoyl-CoA + NADH (R04739, EC 1.1.1.35). Catalysed by 3-hydroxyacyl-CoA dehydrogenase / enoyl-CoA hydratase / 3-hydroxybutyryl-CoA epimerase: C1S78_003365.
Step 8: 3-Oxotetradecanoyl-CoA <=> Lauroyl-CoA + Acetyl-CoA. Lauroyl-CoA + Acetyl-CoA <=> CoA + 3-Oxotetradecanoyl-CoA (R03858, EC 2.3.1.16). Catalysed by acetyl-CoA acyltransferase: C1S78_018745, C1S78_005065, C1S78_005575, C1S78_007390, C1S78_011715, C1S78_012955.
Step 9: Lauroyl-CoA => 2-trans-Dodecenoyl-CoA. Lauroyl-CoA + FAD <=> 2-trans-Dodecenoyl-CoA + FADH2 (R03857, EC 1.3.3.6, 1.3.8.7, 1.3.8.8). Catalysed by acyl-CoA oxidase: C1S78_028945; acyl-CoA dehydrogenase: C1S78_018520, C1S78_018540, C1S78_018975, C1S78_019025, C1S78_019315, C1S78_019740, C1S78_019870, C1S78_023900, C1S78_000485, C1S78_001855, C1S78_003920, C1S78_004195, C1S78_004415, C1S78_007430, C1S78_014430; long-chain-acyl-CoA dehydrogenase: C1S78_005585, C1S78_012100, C1S78_013975.
Step 10: 2-trans-Dodecenoyl-CoA <=> (S)-3-Hydroxydodecanoyl-CoA. (S)-3-Hydroxydodecanoyl-CoA <=> 2-trans-Dodecenoyl-CoA + H2O (R04170, EC 4.2.1.17). Catalysed by enoyl-CoA hydratase: C1S78_005125, C1S78_007745, C1S78_013565, C1S78_017575; 3-hydroxyacyl-CoA dehydrogenase / enoyl-CoA hydratase / 3-hydroxybutyryl-CoA epimerase: C1S78_003365.
Step 11: (S)-3-Hydroxydodecanoyl-CoA <=> 3-Oxododecanoyl-CoA. (S)-3-Hydroxydodecanoyl-CoA + NAD+ <=> 3-Oxododecanoyl-CoA + NADH + H+ (R04741, EC 1.1.1.35). Catalysed by 3-hydroxyacyl-CoA dehydrogenase / enoyl-CoA hydratase / 3-hydroxybutyryl-CoA epimerase: C1S78_003365.
Step 12: 3-Oxododecanoyl-CoA <=> Decanoyl-CoA + Acetyl-CoA. Decanoyl-CoA + Acetyl-CoA <=> CoA + 3-Oxododecanoyl-CoA (R04742, EC 2.3.1.16). Catalysed by acetyl-CoA acyltransferase: C1S78_018745, C1S78_005065, C1S78_005575, C1S78_007390, C1S78_011715, C1S78_012955.
Step 13: Decanoyl-CoA => trans-Dec-2-enoyl-CoA. Decanoyl-CoA + FAD <=> trans-Dec-2-enoyl-CoA + FADH2 (R04754, EC 1.3.3.6, 1.3.8.7, 1.3.8.8). Catalysed by acyl-CoA oxidase: C1S78_028945; acyl-CoA dehydrogenase: C1S78_018520, C1S78_018540, C1S78_018975, C1S78_019025, C1S78_019315, C1S78_019740, C1S78_019870, C1S78_023900, C1S78_000485, C1S78_001855, C1S78_003920, C1S78_004195, C1S78_004415, C1S78_007430, C1S78_014430; long-chain-acyl-CoA dehydrogenase: C1S78_005585, C1S78_012100, C1S78_013975.
Step 14: trans-Dec-2-enoyl-CoA <=> (S)-Hydroxydecanoyl-CoA. (S)-Hydroxydecanoyl-CoA <=> trans-Dec-2-enoyl-CoA + H2O (R04744, EC 4.2.1.17). Catalysed by enoyl-CoA hydratase: C1S78_005125, C1S78_007745, C1S78_013565, C1S78_017575; 3-hydroxyacyl-CoA dehydrogenase / enoyl-CoA hydratase / 3-hydroxybutyryl-CoA epimerase: C1S78_003365.
Step 15: (S)-Hydroxydecanoyl-CoA <=> 3-Oxodecanoyl-CoA. Reaction R04743. No gene is listed for this step.
Step 16: 3-Oxodecanoyl-CoA <=> Octanoyl-CoA + Acetyl-CoA. Octanoyl-CoA + Acetyl-CoA <=> CoA + 3-Oxodecanoyl-CoA (R03778, EC 2.3.1.16). Catalysed by acetyl-CoA acyltransferase: C1S78_018745, C1S78_005065, C1S78_005575, C1S78_007390, C1S78_011715, C1S78_012955.
Step 17: Octanoyl-CoA => trans-Oct-2-enoyl-CoA. Octanoyl-CoA + FAD <=> trans-Oct-2-enoyl-CoA + FADH2 (R03777, EC 1.3.3.6, 1.3.8.7, 1.3.8.8). Catalysed by acyl-CoA oxidase: C1S78_028945; acyl-CoA dehydrogenase: C1S78_018520, C1S78_018540, C1S78_018975, C1S78_019025, C1S78_019315, C1S78_019740, C1S78_019870, C1S78_023900, C1S78_000485, C1S78_001855, C1S78_003920, C1S78_004195, C1S78_004415, C1S78_007430, C1S78_014430; long-chain-acyl-CoA dehydrogenase: C1S78_005585, C1S78_012100, C1S78_013975.
Step 18: trans-Oct-2-enoyl-CoA <=> (S)-3-Hydroxyoctanoyl-CoA. (S)-3-Hydroxyoctanoyl-CoA <=> trans-Oct-2-enoyl-CoA + H2O (R04746, EC 4.2.1.17). Catalysed by enoyl-CoA hydratase: C1S78_005125, C1S78_007745, C1S78_013565, C1S78_017575; 3-hydroxyacyl-CoA dehydrogenase / enoyl-CoA hydratase / 3-hydroxybutyryl-CoA epimerase: C1S78_003365.
Step 19: (S)-3-Hydroxyoctanoyl-CoA <=> 3-Oxooctanoyl-CoA. (S)-3-Hydroxyoctanoyl-CoA + NAD+ <=> 3-Oxooctanoyl-CoA + NADH + H+ (R04745, EC 1.1.1.35). Catalysed by 3-hydroxyacyl-CoA dehydrogenase / enoyl-CoA hydratase / 3-hydroxybutyryl-CoA epimerase: C1S78_003365.
Step 20: 3-Oxooctanoyl-CoA <=> Hexanoyl-CoA + Acetyl-CoA. Hexanoyl-CoA + Acetyl-CoA <=> CoA + 3-Oxooctanoyl-CoA (R04747, EC 2.3.1.16). Catalysed by acetyl-CoA acyltransferase: C1S78_018745, C1S78_005065, C1S78_005575, C1S78_007390, C1S78_011715, C1S78_012955.
Step 21: Hexanoyl-CoA => trans-Hex-2-enoyl-CoA. Hexanoyl-CoA + FAD <=> trans-Hex-2-enoyl-CoA + FADH2 (R04751, EC 1.3.3.6, 1.3.8.7, 1.3.8.8). Catalysed by acyl-CoA oxidase: C1S78_028945; acyl-CoA dehydrogenase: C1S78_018520, C1S78_018540, C1S78_018975, C1S78_019025, C1S78_019315, C1S78_019740, C1S78_019870, C1S78_023900, C1S78_000485, C1S78_001855, C1S78_003920, C1S78_004195, C1S78_004415, C1S78_007430, C1S78_014430; long-chain-acyl-CoA dehydrogenase: C1S78_005585, C1S78_012100, C1S78_013975.
Step 22: trans-Hex-2-enoyl-CoA <=> (S)-Hydroxyhexanoyl-CoA. (S)-Hydroxyhexanoyl-CoA <=> trans-Hex-2-enoyl-CoA + H2O (R04749, EC 4.2.1.17). Catalysed by enoyl-CoA hydratase: C1S78_005125, C1S78_007745, C1S78_013565, C1S78_017575; 3-hydroxyacyl-CoA dehydrogenase / enoyl-CoA hydratase / 3-hydroxybutyryl-CoA epimerase: C1S78_003365.
Step 23: (S)-Hydroxyhexanoyl-CoA <=> 3-Oxohexanoyl-CoA. (S)-Hydroxyhexanoyl-CoA + NAD+ <=> 3-Oxohexanoyl-CoA + NADH + H+ (R04748, EC 1.1.1.35). Catalysed by 3-hydroxyacyl-CoA dehydrogenase / enoyl-CoA hydratase / 3-hydroxybutyryl-CoA epimerase: C1S78_003365.
Step 24: 3-Oxohexanoyl-CoA <=> Butanoyl-CoA + Acetyl-CoA. Acetyl-CoA + Butanoyl-CoA <=> CoA + 3-Oxohexanoyl-CoA (R01177, EC 2.3.1.16, 2.3.1.9). Catalysed by acetyl-CoA C-acetyltransferase: C1S78_015510, C1S78_018020, C1S78_019500, C1S78_025185, C1S78_025355, C1S78_025460, C1S78_001145, C1S78_003360, C1S78_003760, C1S78_004045, C1S78_004055, C1S78_004080, C1S78_004320, C1S78_005150, C1S78_006925; acetyl-CoA acyltransferase: C1S78_018745, C1S78_005065, C1S78_005575, C1S78_007390, C1S78_011715, C1S78_012955.
Step 25: Butanoyl-CoA => Crotonoyl-CoA. Butanoyl-CoA + FAD <=> FADH2 + Crotonoyl-CoA (R01175, EC 1.3.3.6, 1.3.8.7). Catalysed by acyl-CoA oxidase: C1S78_028945; acyl-CoA dehydrogenase: C1S78_018520, C1S78_018540, C1S78_018975, C1S78_019025, C1S78_019315, C1S78_019740, C1S78_019870, C1S78_023900, C1S78_000485, C1S78_001855, C1S78_003920, C1S78_004195, C1S78_004415, C1S78_007430, C1S78_014430.
Step 26: Crotonoyl-CoA <=> (S)-3-Hydroxybutanoyl-CoA. (S)-3-Hydroxybutanoyl-CoA <=> Crotonoyl-CoA + H2O (R03026, EC 4.2.1.17). Catalysed by enoyl-CoA hydratase: C1S78_005125, C1S78_007745, C1S78_013565, C1S78_017575; 3-hydroxyacyl-CoA dehydrogenase / enoyl-CoA hydratase / 3-hydroxybutyryl-CoA epimerase: C1S78_003365.
Step 27: (S)-3-Hydroxybutanoyl-CoA <=> Acetoacetyl-CoA. (S)-3-Hydroxybutanoyl-CoA + NAD+ <=> Acetoacetyl-CoA + NADH + H+ (R01975, EC 1.1.1.35). Catalysed by 3-hydroxyacyl-CoA dehydrogenase / enoyl-CoA hydratase / 3-hydroxybutyryl-CoA epimerase: C1S78_003365.
Step 28: Acetoacetyl-CoA <=> Acetyl-CoA. 2 Acetyl-CoA <=> CoA + Acetoacetyl-CoA (R00238, EC 2.3.1.16, 2.3.1.9). Catalysed by acetyl-CoA C-acetyltransferase: C1S78_015510, C1S78_018020, C1S78_019500, C1S78_025185, C1S78_025355, C1S78_025460, C1S78_001145, C1S78_003360, C1S78_003760, C1S78_004045, C1S78_004055, C1S78_004080, C1S78_004320, C1S78_005150, C1S78_006925; acetyl-CoA acyltransferase: C1S78_018745, C1S78_005065, C1S78_005575, C1S78_007390, C1S78_011715, C1S78_012955.

## Further reactions
Hexadecanoic acid <=> Palmitoyl-CoA. ATP + Hexadecanoic acid + CoA <=> AMP + Palmitoyl-CoA + Diphosphate (R01280, EC 6.2.1.3). Catalysed by long-chain-fatty-acid---CoA ligase: C1S78_027180, C1S78_029385, C1S78_001195, C1S78_009650.
(S)-3-Hydroxybutanoyl-CoA <=> (R)-3-Hydroxybutanoyl-CoA (R03276, EC 5.1.2.3). Catalysed by 3-hydroxyacyl-CoA dehydrogenase / enoyl-CoA hydratase / 3-hydroxybutyryl-CoA epimerase: C1S78_003365.
Acyl-carrier protein + Long-chain fatty acid <=> Long-chain acyl-[acyl-carrier protein]. ATP + Long-chain fatty acid + Acyl-carrier protein <=> AMP + Diphosphate + Long-chain acyl-[acyl-carrier protein] (R01406, EC 6.2.1.20). Catalysed by long-chain-fatty-acid--[acyl-carrier-protein] ligase: mbtM (C1S78_018825).
Glutaryl-CoA => Crotonoyl-CoA. Glutaryl-CoA + FAD <=> FADH2 + Crotonoyl-CoA + CO2 (R02487, EC 1.3.8.6). Catalysed by glutaryl-CoA dehydrogenase: C1S78_005195.
Primary alcohol <=> Aldehyde. Primary alcohol + NAD+ <=> Aldehyde + NADH + H+ (R00623, EC 1.1.1.1). Catalysed by alcohol dehydrogenase: C1S78_016570, C1S78_024965; S-(hydroxymethyl)glutathione dehydrogenase / alcohol dehydrogenase: C1S78_000720, C1S78_002290; alcohol dehydrogenase, propanol-preferring: adhP (C1S78_021420), C1S78_000500, C1S78_012865.
Aldehyde <=> Fatty acid. Aldehyde + NAD+ + H2O <=> Fatty acid + NADH + H+ (R00631, EC 1.2.1.3). Catalysed by aldehyde dehydrogenase (NAD+): C1S78_017455, C1S78_018280, C1S78_019300, C1S78_024035, C1S78_000455, C1S78_001055, C1S78_002325, C1S78_003930, C1S78_007480, C1S78_009205.
Fatty acid => omega-Hydroxy fatty acid. Fatty acid + Oxygen + 2 Reduced rubredoxin + 2 H+ <=> omega-Hydroxy fatty acid + 2 Oxidized rubredoxin + H2O (R01347, EC 1.14.15.3). Catalysed by alkane 1-monooxygenase: C1S78_020420, C1S78_007880, C1S78_007945.
Fatty acid => alpha-Hydroxy fatty acid. [Reduced NADPH---hemoprotein reductase] + Fatty acid + Oxygen <=> alpha-Hydroxy fatty acid + [Oxidized NADPH---hemoprotein reductase] + H2O (R04121, EC 1.14.14.1). Catalysed by cytochrome P450 / NADPH-cytochrome P450 reductase: C1S78_005740.
Oxidized rubredoxin => Reduced rubredoxin. 2 Reduced rubredoxin + NAD+ + H+ <=> 2 Oxidized rubredoxin + NADH (R02000, EC 1.18.1.3). Catalysed by 3-phenylpropionate/trans-cinnamate dioxygenase ferredoxin reductase component: C1S78_015480.
Reduced rubredoxin + Alkane => Primary alcohol + Oxidized rubredoxin. Alkane + 2 Reduced rubredoxin + Oxygen + 2 H+ <=> 2 Oxidized rubredoxin + Primary alcohol + H2O (R02281, EC 1.14.15.3). Catalysed by alkane 1-monooxygenase: C1S78_020420, C1S78_007880, C1S78_007945.

## Compounds on the reference map, across all species
CoA; Acetyl-CoA; Aldehyde; Butanoyl-CoA; Palmitoyl-CoA; Fatty acid; Primary alcohol; Acyl-carrier protein; Hexadecanoic acid; Acetoacetyl-CoA; Reduced rubredoxin; Oxidized rubredoxin; Glutarate; Hexadecanal; Glutaryl-CoA; Long-chain fatty acid; 1-Hexadecanol; Crotonoyl-CoA; (S)-3-Hydroxybutanoyl-CoA; Alkane; Lauroyl-CoA; Octanoyl-CoA; Tetradecanoyl-CoA; L-Palmitoylcarnitine; 2-trans-Dodecenoyl-CoA; omega-Hydroxy fatty acid; (R)-3-Hydroxybutanoyl-CoA; alpha-Hydroxy fatty acid; (S)-3-Hydroxyhexadecanoyl-CoA; 3-Oxopalmitoyl-CoA; (S)-3-Hydroxytetradecanoyl-CoA; 3-Oxotetradecanoyl-CoA; (S)-3-Hydroxydodecanoyl-CoA; 3-Oxododecanoyl-CoA; (S)-Hydroxydecanoyl-CoA; 3-Oxodecanoyl-CoA; (S)-3-Hydroxyoctanoyl-CoA; 3-Oxooctanoyl-CoA; (S)-Hydroxyhexanoyl-CoA; 3-Oxohexanoyl-CoA; Hexanoyl-CoA; trans-Hex-2-enoyl-CoA; trans-Hexadec-2-enoyl-CoA; trans-Tetradec-2-enoyl-CoA; Decanoyl-CoA; trans-Dec-2-enoyl-CoA; trans-Oct-2-enoyl-CoA; trans,cis-Lauro-2,6-dienoyl-CoA; cis,cis-3,6-Dodecadienoyl-CoA; Long-chain acyl-[acyl-carrier protein]

## Modules complete in this genome
beta-Oxidation, acyl-CoA synthesis (M00086)
beta-Oxidation (M00087)

## Related pathways
Citrate cycle (TCA cycle); Fatty acid biosynthesis; Glycerolipid metabolism; Glyoxylate and dicarboxylate metabolism; Butanoate metabolism
